Inositol phosphate metabolism - Firmicutes bacterium ASF500
KEGG pathway fbs00562
Organism: Firmicutes bacterium ASF500 (Prokaryotes > Bacteria > other Bacillota > unclassified Bacillota)
Projected from a reference pathway through KEGG orthologs, so not all of it need apply to this organism.
Only part of this genome's gene assignments is listed here.
Class: Metabolism > Carbohydrate metabolism

## Reactions
  Glycerone phosphate => D-Glyceraldehyde 3-phosphate. D-Glyceraldehyde 3-phosphate <=> Glycerone phosphate (R01015, EC 5.3.1.1). Catalysed by triosephosphate isomerase (TIM): tpiA (N510_001450).
